Organism: Quercus lobata
Source: MapMan bin assignment (PLAZA 5.0)

Genes assigned to this bin (1):
- QL09p051234

MapMan bin: Chromatin organisation > nucleosome remodeling > ISWI chromatin remodeling complexes > ISWI-CRA complex > component FHA
Identifier: 12.4.2.3.3
Parent bin: Chromatin organisation > nucleosome remodeling > ISWI chromatin remodeling complexes > ISWI-CRA complex
